A KEGG organism pathway
Organism: Glutamicibacter mysorens (Prokaryotes > Bacteria > Actinomycetota > Glutamicibacter)
Derived from the reference map by orthology, which does not show that the pathway is active here.

[Reaction sequence 1]
1. L-Glutamyl-tRNA(Glu) => (S)-4-Amino-5-oxopentanoate. L-Glutamyl-tRNA(Glu) + NADPH + H+ <=> (S)-4-Amino-5-oxopentanoate + tRNA(Glu) + NADP+ (R04109, EC 1.2.1.70). Catalysed by glutamyl-tRNA reductase: XH9_14740.
2. (S)-4-Amino-5-oxopentanoate => 5-Aminolevulinate. 5-Aminolevulinate <=> (S)-4-Amino-5-oxopentanoate (R02272, EC 5.4.3.8). Catalysed by glutamate-1-semialdehyde 2,1-aminomutase: hemL (XH9_14780).
3. 5-Aminolevulinate => Porphobilinogen. 2 5-Aminolevulinate <=> Porphobilinogen + 2 H2O (R00036, EC 4.2.1.24). Catalysed by porphobilinogen synthase: hemB (XH9_14775).
4. Porphobilinogen => Hydroxymethylbilane. 4 Porphobilinogen + H2O <=> Hydroxymethylbilane + 4 Ammonia (R00084, EC 2.5.1.61). Catalysed by hydroxymethylbilane synthase: hemC (XH9_14765).
5. Hydroxymethylbilane => Uroporphyrinogen III. Hydroxymethylbilane <=> Uroporphyrinogen III + H2O (R03165, EC 4.2.1.75). Catalysed by uroporphyrinogen-III synthase: XH9_11955.
6. Uroporphyrinogen III => Precorrin 2. 2 S-Adenosyl-L-methionine + Uroporphyrinogen III <=> 2 S-Adenosyl-L-homocysteine + Precorrin 2 (R03194, EC 2.1.1.107). Catalysed by uroporphyrin-III C-methyltransferase / precorrin-2 dehydrogenase / sirohydrochlorin ferrochelatase: cobA (XH9_11960); uroporphyrin-III C-methyltransferase: cobA (XH9_16535).
7. Precorrin 2 => Sirohydrochlorin. Precorrin 2 + NAD+ <=> Sirohydrochlorin + NADH + H+ (R03947, EC 1.3.1.76). Catalysed by uroporphyrin-III C-methyltransferase / precorrin-2 dehydrogenase / sirohydrochlorin ferrochelatase: cobA.
8. Sirohydrochlorin => Siroheme. Siroheme + 2 H+ <=> Fe2+ + Sirohydrochlorin (R02864, EC 4.99.1.4). Catalysed by uroporphyrin-III C-methyltransferase / precorrin-2 dehydrogenase / sirohydrochlorin ferrochelatase: cobA.

[Reaction sequence 2 (genes listed for only part of it)]
1. L-Glutamate => L-Glutamyl-tRNA(Glu). tRNA(Glu) + L-Glutamate + ATP <=> L-Glutamyl-tRNA(Glu) + Diphosphate + AMP (R05578, EC 6.1.1.17). Catalysed by glutamyl-tRNA synthetase: gltX (XH9_01590), gluQRS (XH9_07020).
2. L-Glutamyl-tRNA(Glu) => (S)-4-Amino-5-oxopentanoate. Reaction R04109 (XH9_14740), as in step 1 of reaction sequence 1.
3. (S)-4-Amino-5-oxopentanoate => 5-Aminolevulinate. Reaction R02272 (hemL), as in step 2 of reaction sequence 1.
4. 5-Aminolevulinate => Porphobilinogen. Reaction R00036 (hemB), as in step 3 of reaction sequence 1.
5. Porphobilinogen => Hydroxymethylbilane. Reaction R00084 (hemC), as in step 4 of reaction sequence 1.
6. Hydroxymethylbilane => Uroporphyrinogen III. Reaction R03165 (XH9_11955), as in step 5 of reaction sequence 1.
7. Uroporphyrinogen III => Coproporphyrinogen III. Uroporphyrinogen III <=> Coproporphyrinogen III + 4 CO2 (R03197, EC 4.1.1.37). Catalysed by uroporphyrinogen decarboxylase: hemE (XH9_14745).
8. Coproporphyrinogen III => Protoporphyrinogen IX. Reaction R03220 or R06895. No gene is listed for this step.
9. Protoporphyrinogen IX => Protoporphyrin. Protoporphyrinogen IX + 3 Oxygen <=> Protoporphyrin + 3 Hydrogen peroxide (R03222, EC 1.3.3.4). Catalysed by protoporphyrinogen/coproporphyrinogen III oxidase: hemG (XH9_14750).
10. Protoporphyrin => Heme. Protoporphyrin + Fe2+ <=> Heme + 2 H+ (R00310, EC 4.98.1.1). Catalysed by protoporphyrin/coproporphyrin ferrochelatase: XH9_07100, XH9_14760.

[Reaction sequence 3 (genes listed for only part of it)]
1. L-Glutamyl-tRNA(Glu) => (S)-4-Amino-5-oxopentanoate. Reaction R04109 (XH9_14740), as in step 1 of reaction sequence 1.
2. (S)-4-Amino-5-oxopentanoate => 5-Aminolevulinate. Reaction R02272 (hemL), as in step 2 of reaction sequence 1.
3. 5-Aminolevulinate => Porphobilinogen. Reaction R00036 (hemB), as in step 3 of reaction sequence 1.
4. Porphobilinogen => Hydroxymethylbilane. Reaction R00084 (hemC), as in step 4 of reaction sequence 1.
5. Hydroxymethylbilane => Uroporphyrinogen III. Reaction R03165 (XH9_11955), as in step 5 of reaction sequence 1.
6. Uroporphyrinogen III => Coproporphyrinogen III. Reaction R03197 (hemE), as in step 7 of reaction sequence 2.
7. Coproporphyrinogen III => Coproporphyrin III. Coproporphyrinogen III + 3 Oxygen <=> Coproporphyrin III + 3 Hydrogen peroxide (R04178, EC 1.3.3.15). Catalysed by protoporphyrinogen/coproporphyrinogen III oxidase: hemG.
8. Coproporphyrin III => Fe-coproporphyrin III. Fe-coproporphyrin III + 2 H+ <=> Coproporphyrin III + Fe2+ (R11329, EC 4.99.1.9). Catalysed by protoporphyrin/coproporphyrin ferrochelatase: XH9_07100, XH9_14760.
9. Fe-coproporphyrin III => Heme. Reaction R11522. No gene is listed for this step.

[Further reactions]
- Uroporphyrinogen I => Coproporphyrinogen I. Uroporphyrinogen I <=> Coproporphyrinogen I + 4 CO2 (R04972, EC 4.1.1.37). Catalysed by uroporphyrinogen decarboxylase: hemE.
- Fe2+ => Fe3+. Oxygen + 4 Fe2+ + 4 H+ <=> 4 Fe3+ + 2 H2O (R00078, EC 1.16.3.1). Catalysed by multicopper oxidase: XH9_05370.
- Heme => Heme O. Heme + H2O + trans,trans-Farnesyl diphosphate <=> Heme O + Diphosphate (R07411, EC 2.5.1.141). Catalysed by heme o synthase: XH9_15995.
- Heme O => Heme A. Heme O + H2O + 2 Acceptor <=> Heme A + 2 Reduced acceptor (R07412, EC 1.17.99.9). Catalysed by heme a synthase: XH9_04790, XH9_16000.

Name of this pathway: Porphyrin metabolism - Glutamicibacter mysorens
KEGG pathway gmy00860
Class: Metabolism > Metabolism of cofactors and vitamins

[Modules complete in this genome]
- Siroheme biosynthesis, glutamyl-tRNA => siroheme (M00846)
